Organism: Mycobacterium szulgai. Proteins placed by automatic annotation (unreviewed entries).

Sub-pathway: L-threonine from L-aspartate
Step 1 of 5: aspartate kinase (EC 2.7.2.4). Genes: AWC27_26985 (A0A1X2ELS6)
  L-aspartate + ATP = 4-phospho-L-aspartate + ADP [RHEA:23776]
Step 2 of 5: aspartate-semialdehyde dehydrogenase (EC 1.2.1.11). Genes: asd (AWC27_26990, A0A1X2EKK9)
  L-aspartate 4-semialdehyde + phosphate + NADP(+) = 4-phospho-L-aspartate + NADPH + H(+) [RHEA:24284]
Step 3 of 5: homoserine dehydrogenase (EC 1.1.1.3). Genes: AWC27_13865 (A0A1X2DKR3)
  L-homoserine + NAD(+) = L-aspartate 4-semialdehyde + NADH + H(+) [RHEA:15757]
  L-homoserine + NADP(+) = L-aspartate 4-semialdehyde + NADPH + H(+) [RHEA:15761]
Step 4 of 5: homoserine kinase (EC 2.7.1.39). Genes: thrB (AWC27_13855, A0A1X2DL67)
  L-homoserine + ATP = O-phospho-L-homoserine + ADP + H(+) [RHEA:13985]
Step 5 of 5: threonine synthase (EC 4.2.3.1). Genes: AWC27_13860 (A0A1X2DKX6)
  O-phospho-L-homoserine + H2O = L-threonine + phosphate [RHEA:10840]

Pathway: L-threonine biosynthesis (amino-acid biosynthesis) in Mycobacterium szulgai.
